MapMan bin: Protein biosynthesis > translation elongation > eEF5 poly-P/G elongation factor activity > regulatory eEF5 hypusination > deoxyhypusine hydroxylase
Species: Oryza sativa ssp. indica
Database: MapMan bin assignment (PLAZA 5.0)
Identifier: 17.5.3.2.2
Parent bin: Protein biosynthesis > translation elongation > eEF5 poly-P/G elongation factor activity > regulatory eEF5 hypusination

Genes assigned to this bin (2):
- OsR498G1221002800.01
- OsR498G1222146100.01
